Photosynthesis > photophosphorylation > photosystem II > PS-II complex > oxygen-evolving center (OEC) extrinsic components > component OEC33/PsbO
Triticum aestivum, MapMan bin assignment (PLAZA 5.0)

Identifier: 1.1.1.2.2.1
Parent bin: Photosynthesis > photophosphorylation > photosystem II > PS-II complex > oxygen-evolving center (OEC) extrinsic components

Genes assigned to this bin (3):
- LOC123045025 (oxygen-evolving enhancer protein 1, chloroplastic-like)
- LOC123188682 (oxygen-evolving enhancer protein 1, chloroplastic-like)
- LOC543291 (oxygen-evolving enhancer protein 1, chloroplastic-like)
